# Streptomycin biosynthesis - Amphibacillus xylanus
KEGG pathway axl00521
Organism: Amphibacillus xylanus (Prokaryotes > Bacteria > Bacilli > Amphibacillus)
Genes are placed on KEGG's reference pathway by orthology. The organism may not use every step.
Class: Metabolism > Biosynthesis of other secondary metabolites

Reactions
* D-Glucose 1-phosphate <=> D-Glucose 6-phosphate (R08639, EC 5.4.2.2). Catalysed by phosphoglucomutase: pgm (AXY_19330).
* 1D-myo-Inositol 3-phosphate => myo-Inositol. 1D-myo-Inositol 3-phosphate + H2O <=> myo-Inositol + Orthophosphate (R01187, EC 3.1.3.25). Catalysed by myo-inositol-1(or 4)-monophosphatase: suhB (AXY_16140).
* D-Glucose => D-Glucose 6-phosphate. ATP + D-Glucose <=> ADP + D-Glucose 6-phosphate (R00299, EC 2.7.1.2). Catalysed by glucokinase: glcK (AXY_11420).
